# Predicted complex APOBEC3B-CASC3-ELAVL2-ELAVL3 and others
Organism: Homo sapiens
Complex Portal accession: CPX-15658

Components:
1. CASC3 (Protein CASC3, UniProt O15234)
2. PABPC4L (Polyadenylate-binding protein 4-like, UniProt P0CB38)
3. ELAVL2 (ELAV-like protein 2, UniProt Q12926)
4. ELAVL3 (ELAV-like protein 3, UniProt Q14576)
5. RBM45 (RNA-binding protein 45, UniProt Q8IUH3)
6. PUM2 (Pumilio homolog 2, UniProt Q8TB72)
7. PAIP2 (Polyadenylate-binding protein-interacting protein 2, UniProt Q9BPZ3)
8. APOBEC3B (DNA dC->dU-editing enzyme APOBEC-3B, UniProt Q9UH17)
9. PAIP2B (Polyadenylate-binding protein-interacting protein 2B, UniProt Q9ULR5)

hu.MAP: huMAP3_11032.1
Evidence: machine learning method evidence used in automatic assertion (ECO:0008004)